# Sphingolipid metabolism - Stomoxys calcitrans (stable fly)
KEGG pathway scac00600
Organism: Stomoxys calcitrans (stable fly) (Eukaryotes > Animals > Insects > Diptera)
Genes are placed on KEGG's reference pathway by orthology. The organism may not use every step.
Only part of this genome's gene assignments is listed here.
Class: Metabolism > Lipid metabolism

[Sphingosine biosynthesis (module M00099, complete in this genome)]
(1) Palmitoyl-CoA => 3-Dehydrosphinganine. Palmitoyl-CoA + L-Serine <=> 3-Dehydrosphinganine + CoA + CO2 (R01281, EC 2.3.1.50). Catalysed by serine palmitoyltransferase: lace (106082576), Spt-I (106089690).
(2) 3-Dehydrosphinganine => Sphinganine. Sphinganine + NADP+ <=> 3-Dehydrosphinganine + NADPH + H+ (R02978, EC 1.1.1.102). Catalysed by 3-dehydrosphinganine reductase: Kdsr (106089941).
(3) Sphinganine => Dihydroceramide. Acyl-CoA + Sphinganine <=> CoA + Dihydroceramide (R06517, EC 2.3.1.291). Catalysed by sphingoid base N-palmitoyltransferase: 106081429.
(4) Dihydroceramide => N-Acylsphingosine. Dihydroceramide + 2 Ferrocytochrome b5 + Oxygen + 2 H+ <=> N-Acylsphingosine + 2 Ferricytochrome b5 + 2 H2O (R06519, EC 1.14.19.17). Catalysed by sphingolipid 4-desaturase/C4-monooxygenase: ifc (106091278).
(5) N-Acylsphingosine => Sphingosine. N-Acylsphingosine + H2O <=> Fatty acid + Sphingosine (R01494, EC 3.5.1.23). Catalysed by alkaline ceramidase: 106086333; neutral ceramidase: CDase (106088481).

[Sphingosine degradation (module M00100, complete in this genome)]
(1) Sphingosine => Sphingosine 1-phosphate. Sphingosine + ATP <=> Sphingosine 1-phosphate + ADP (R01926, EC 2.7.1.91). Catalysed by sphingosine kinase: Sk1 (106081848).
(2) Sphingosine 1-phosphate => Ethanolamine phosphate. Sphingosine 1-phosphate <=> Ethanolamine phosphate + Hexadecenal (R06516, EC 4.1.2.27). Catalysed by sphinganine-1-phosphate aldolase: Sply (106084329).

[Further reactions]
  N-Acylsphingosine => Glucosylceramide. UDP-glucose + N-Acylsphingosine <=> UDP + Glucosylceramide (R01497, EC 2.4.1.80). Catalysed by ceramide glucosyltransferase: GlcT (106087876).
  Dihydroceramide => Sphinganine. Dihydroceramide + H2O <=> Fatty acid + Sphinganine (R06518, EC 3.5.1.23). Catalysed by neutral ceramidase: CDase.
  Sphinganine => Sphinganine 1-phosphate. ATP + Sphinganine <=> ADP + Sphinganine 1-phosphate (R02976, EC 2.7.1.91). Catalysed by sphingosine kinase: Sk1.
  Sphinganine 1-phosphate => Ethanolamine phosphate. Sphinganine 1-phosphate <=> Ethanolamine phosphate + Hexadecanal (R02464, EC 4.1.2.27). Catalysed by sphinganine-1-phosphate aldolase: Sply.
  Sphinganine 1-phosphate => Sphinganine. Sphinganine 1-phosphate + H2O <=> Sphinganine + Orthophosphate (R06520, EC 3.1.3.4). Catalysed by phospholipid phosphatase: 106094656, 106094688.
  Phytoceramide => Phytosphingosine. Phytoceramide + H2O <=> Fatty acid + Phytosphingosine (R06528, EC 3.5.1.23). Catalysed by neutral ceramidase: CDase.
  N-Acylsphingosine => Ceramide 1-phosphate. ATP + N-Acylsphingosine <=> ADP + Ceramide 1-phosphate (R01495, EC 2.7.1.138). Catalysed by ceramide kinase: 106085818.
  Ceramide 1-phosphate => N-Acylsphingosine. Ceramide 1-phosphate + H2O <=> N-Acylsphingosine + Orthophosphate (R06522, EC 3.1.3.4). Catalysed by phospholipid phosphatase: 106094656, 106094688.
  Sphingomyelin => N-Acylsphingosine. Sphingomyelin + H2O <=> N-Acylsphingosine + Choline phosphate (R02541, EC 3.1.4.12). Catalysed by sphingomyelin phosphodiesterase: 106083172; sphingomyelin phosphodiesterase 2: nSMase (106091259); sphingomyelin phosphodiesterase 4: 106083317.
  N-Acylsphingosine => Ceramide phosphoethanolamine. Phosphatidylethanolamine + N-Acylsphingosine <=> Ceramide phosphoethanolamine + 1,2-Diacyl-sn-glycerol (R13541, EC 2.7.8.48). Catalysed by ceramide phosphoethanolamine synthase / phosphatidylethanolamine phospholipase C: SMSr (106084452).
  Sphingosine => N-Acylsphingosine. Acyl-CoA + Sphingosine <=> CoA + N-Acylsphingosine (R01496, EC 2.3.1.291). Catalysed by sphingoid base N-palmitoyltransferase: 106081429.
  Glucosylceramide => N-Acylsphingosine. Glucosylceramide + H2O <=> D-Glucose + N-Acylsphingosine (R01498, EC 3.2.1.45). Catalysed by non-lysosomal glucosylceramidase: 106092616.
  Lactosylceramide => Glucosylceramide. Lactosylceramide + H2O <=> Glucosylceramide + D-Galactose (R03355, EC 3.2.1.23). Catalysed by beta-galactosidase: 106081793, 106083665.
  Gangliotriaosylceramide-II3 sulfate => Lactosylceramide sulfate. Gangliotriaosylceramide-II3 sulfate + H2O <=> Lactosylceramide sulfate + N-Acetyl-D-galactosamine (R12963, EC 3.2.1.52). Catalysed by hexosaminidase: 106081272, Hexo2 (106093855), Hexo1 (106095270).
  Sphingosine 1-phosphate => Sphingosine. Sphingosine 1-phosphate + H2O <=> Sphingosine + Orthophosphate (R06521, EC 3.1.3.4). Catalysed by phospholipid phosphatase: 106094656, 106094688.
  Globoside => alpha-D-Galactosyl-(1->4)-beta-D-galactosyl-(1->4)-beta-D-glucosyl-(1<->1)-ceramide. alpha-D-Galactosyl-(1->4)-beta-D-galactosyl-(1->4)-beta-D-glucosyl-(1<->1)-ceramide + N-Acetyl-D-galactosamine <=> Globoside + H2O (R04184, EC 3.2.1.52). Catalysed by hexosaminidase: 106081272, Hexo2, Hexo1.
  D-Galactosyl-N-acetyl-D-galactosaminyl-(N-acetylneuraminyl)-D-galactosyl-D-glucosylceramide => N-Acetyl-D-galactosaminyl-(N-acetylneuraminyl)-D-galactosyl-D-glucosylceramide. D-Galactosyl-N-acetyl-D-galactosaminyl-(N-acetylneuraminyl)-D-galactosyl-D-glucosylceramide + H2O <=> N-Acetyl-D-galactosaminyl-(N-acetylneuraminyl)-D-galactosyl-D-glucosylceramide + D-Galactose (R04633, EC 3.2.1.23). Catalysed by beta-galactosidase: 106081793, 106083665.
  N-Acetyl-D-galactosaminyl-(N-acetylneuraminyl)-D-galactosyl-D-glucosylceramide => GM3. N-Acetyl-D-galactosaminyl-(N-acetylneuraminyl)-D-galactosyl-D-glucosylceramide + H2O <=> GM3 + N-Acetyl-D-galactosamine (R04586, EC 3.2.1.52). Catalysed by hexosaminidase: 106081272, Hexo2, Hexo1.
  GA1 => GA2. GA1 + H2O <=> GA2 + D-Galactose (R05112, EC 3.2.1.23). Catalysed by beta-galactosidase: 106081793, 106083665.
  GA2 => Lactosylceramide. GA2 + H2O <=> Lactosylceramide + N-Acetyl-D-galactosamine (R03492, EC 3.2.1.52). Catalysed by hexosaminidase: 106081272, Hexo2, Hexo1.
  D-Glucosylsphingosine => Sphingosine. D-Glucosylsphingosine + H2O <=> D-Glucose + Sphingosine (R13178, EC 3.2.1.45). Catalysed by non-lysosomal glucosylceramidase: 106092616.

[Other genes on the map]
  Sap-r (106096079): saposin [K12382]

[Modules complete in this genome]
  Sphingosine biosynthesis (M00099)
  Sphingosine degradation (M00100)
  Ceramide biosynthesis (M00094)
